Selenocompound metabolism - Candidatus Methanogranum gryphiswaldense
KEGG pathway meuz00450
Organism: Candidatus Methanogranum gryphiswaldense (Prokaryotes > Archaea > Thermoplasmatota > Methanogranum)
Projected from a reference pathway through KEGG orthologs, so not all of it need apply to this organism.
Class: Metabolism > Metabolism of other amino acids

[Reactions]
* L-Selenocysteine => L-Alanine + Hydrogen selenide. L-Selenocysteine + Reduced acceptor <=> Hydrogen selenide + L-Alanine + Acceptor (R03599, EC 4.4.1.16). Catalysed by cysteine desulfurase / selenocysteine lyase: KRP56_04680.
* L-Selenocystathionine => Selenohomocysteine. L-Selenocystathionine + H2O <=> Selenohomocysteine + Ammonia + Pyruvate (R04941, EC 4.4.1.13). Catalysed by cysteine-S-conjugate beta-lyase: KRP56_05460.
* L-Selenomethionine => Selenomethionyl-tRNA(Met). ATP + L-Selenomethionine + tRNA(Met) <=> AMP + Diphosphate + Selenomethionyl-tRNA(Met) (R04773, EC 6.1.1.10). Catalysed by methionyl-tRNA synthetase: metG (KRP56_04725).
* Selenite => Hydrogen selenide. Hydrogen selenide + 3 NADP+ + 3 H2O <=> Selenite + 3 NADPH + 5 H+ (R03596, EC 1.8.1.9). Catalysed by thioredoxin reductase (NADPH): KRP56_00080.
* Methylselenic acid => Methaneselenol. 2 NADPH + 2 H+ + Methylselenic acid <=> 2 NADP+ + 2 H2O + Methaneselenol (R09372, EC 1.8.1.9). Catalysed by thioredoxin reductase (NADPH): KRP56_00080.
